Respiration in Gordonia rubripertincta NBRC 101908
Subsystem of AGORA2 Gordonia rubripertincta NBRC 101908, a genome-scale metabolic model of Gordonia rubripertincta NBRC 101908, version 2.01. It holds 23 reactions and 55 genes.
Reactions are grouped by the subsystem they have in other AGORA2 strains.

1. ATP synthase (four protons for one ATP), EC 3.6.3.14
   ADP [cytoplasm] + 4 H+ [extracellular] + phosphate [cytoplasm] => ATP [cytoplasm] + H2O [cytoplasm] + 3 H+ [cytoplasm]
   Genes: 1077975.4.peg.1400 and 1077975.4.peg.1401 and 1077975.4.peg.1402 and 1077975.4.peg.1403 and 1077975.4.peg.616 and 1077975.4.peg.617 and 1077975.4.peg.618 and 1077975.4.peg.619

2. cytochrome-c oxidase (2 protons), EC 1.9.3.1
   2 Ferrocytochrome C + 2 H+ + 0.5 O2 => 2 Ferricytochrome c + H2O  (cytoplasm)
   Genes: g.23931.CDS.3760 or g.23931.CDS.3441 or g.23931.CDS.2085 or g.23931.CDS.3831

3. cytochrome-c oxidase (H+/e- = 2), EC 1.9.3.1
   2 Ferrocytochrome C [cytoplasm] + 6 H+ [cytoplasm] + 0.5 O2 [cytoplasm] => 2 Ferricytochrome c [cytoplasm] + H2O [cytoplasm] + 4 H+ [extracellular]
   Genes: unknown gene and g.23931.CDS.3831 and g.23931.CDS.3760 and (g.23931.CDS.3441 or g.23931.CDS.2085)

4. cytochrome oxidase bd (ubiquinol-8: 2 protons), EC 1.10.3.14
   2 H+ [cytoplasm] + 0.5 O2 [cytoplasm] + Ubiquinol-8 [cytoplasm] => H2O [cytoplasm] + 2 H+ [extracellular] + Ubiquinone-8 [cytoplasm]
   Genes: 1077975.4.325_19.peg or 1077975.4.326_17.peg

5. formate dehydrogenase (quinone-8: 2 protons), EC 1.1.5.6
   Formate [cytoplasm] + 3 H+ [cytoplasm] + Ubiquinone-8 [cytoplasm] => CO2 [cytoplasm] + 2 H+ [extracellular] + Ubiquinol-8 [cytoplasm]
   Genes: g.23931.CDS.2712 and (g.23931.CDS.2946 or g.23931.CDS.2591 or g.23931.CDS.2326) and unknown genes

6. FMNH2-dependent monooxygenase, EC 1.14.14.5
   Reduced FMN + Isethionic acid + O2 => FMN + glycolaldehyde + H2O + H+ + Sulfite  (cytoplasm)
   Genes: g.23931.CDS.1397

7. FMNH2-dependent monooxygenase (methanesulfonate), EC 1.14.14.34, 1.14.14.5, 1.14.14.
   Reduced FMN + methanesulfonate + O2 => formaldehyde + FMN + H2O + H+ + Sulfite  (cytoplasm)
   Genes: g.23931.CDS.1397

8. FMNH2-dependent monooxygenase (ethanesulfonate)
   ethanesulfonate + Reduced FMN + O2 => Acetaldehyde + FMN + H2O + H+ + Sulfite  (cytoplasm)
   Genes: g.23931.CDS.1397

9. FMNH2-dependent monooxygenase (butanesulfonate), EC 1.14.14.5
   butanesulfonate + Reduced FMN + O2 => Butanal + FMN + H2O + H+ + Sulfite  (cytoplasm)
   Genes: g.23931.CDS.1397

10. FMN-dependent monooxygenase (hexanesulfonate)
   Reduced FMN + hexanesulfonate + O2 => FMN + H2O + H+ + hexanal + Sulfite  (cytoplasm)
   Genes: g.23931.CDS.1397

11. FMNH2-dependent monooxygenase (sulfoacetate)
   Reduced FMN + O2 + sulfoacetate => FMN + glyoxylate + H2O + H+ + Sulfite  (cytoplasm)
   Genes: g.23931.CDS.1397

12. Fe2 NAD oxidoreductase
   2 Fe2+ + H+ + NAD+ <=> 2 Fe3+ + NADH  (cytoplasm)
   Genes: g.23931.CDS.3224 or g.23931.CDS.684

13. flavin reductase (NAD), EC 1.5.1.36, 1.5.1.41
   H+ + NADH + Riboflavin => NAD+ + Reduced riboflavin  (cytoplasm)
   Genes: g.23931.CDS.1939

14. ferredoxin oxidoreductase, EC 1.18.1.2
   Reduced ferredoxin + NADP+ <=> Oxidized ferredoxin + H+ + NADPH  (cytoplasm)
   Genes: g.23931.CDS.493 or g.23931.CDS.2515 or g.23931.CDS.143 or g.23931.CDS.4677 or g.23931.CDS.3043

15. hydrogenase (ubiquinone-8: 2 protons), EC 1.12.99.6
   Hydrogen [cytoplasm] + 2 H+ [cytoplasm] + Ubiquinone-8 [cytoplasm] => 2 H+ [extracellular] + Ubiquinol-8 [cytoplasm]
   Genes: unknown genes and g.23931.CDS.2689 and unknown gene and g.23931.CDS.93

16. NADH dehydrogenase (ubiquinone-8 ), EC 1.6.5.3
   H+ + NADH + Ubiquinone-8 => NAD+ + Ubiquinol-8  (cytoplasm)
   Genes: g.23931.CDS.2901 or g.23931.CDS.78 or g.23931.CDS.3434 or g.23931.CDS.2459

17. NADH dehydrogenase (ubiquinone-8 & 3.5 protons), EC 1.6.5.3
   4.5 H+ [cytoplasm] + NADH [cytoplasm] + Ubiquinone-8 [cytoplasm] => 3.5 H+ [extracellular] + NAD+ [cytoplasm] + Ubiquinol-8 [cytoplasm]
   Genes: g.23931.CDS.4607 and g.23931.CDS.4244 and g.23931.CDS.4469 and g.23931.CDS.4528 and g.23931.CDS.4544 and g.23931.CDS.4138 and unknown gene and g.23931.CDS.4740 and g.23931.CDS.4332 and g.23931.CDS.4412 and g.23931.CDS.4415 and g.23931.CDS.4656 and g.23931.CDS.4783 and g.23931.CDS.4009

18. NADH dehydrogenase (demethylmenaquinone-8 & 0 protons), EC 1.6.5.3
   2-Demethylmenaquinone 8 + H+ + NADH => 2-Demethylmenaquinol 8 + NAD+  (cytoplasm)
   Genes: g.23931.CDS.78 or g.23931.CDS.2901 or g.23931.CDS.3434 or g.23931.CDS.2459

19. nitrite Reductase (NADH), EC 1.7.1.15
   5 H+ + 3 NADH + Nitrite => 2 H2O + 3 NAD+ + Ammonium  (cytoplasm)
   Genes: 1077975.4.108_49.peg or 1077975.4.109_52.peg or 1077975.4.1716_52.peg or 1077975.4.1717_49.peg

20. Nitrite reductase (NADP), EC 1.7.1.4
   5 H+ + 3 NADPH + Nitrite => 2 H2O + 3 NADP+ + Ammonium  (cytoplasm)
   Genes: 1077975.4.108_49.peg or 1077975.4.109_52.peg or 1077975.4.1716_52.peg or 1077975.4.1717_49.peg

21. Cytochrome oxidase, proton pump (Menaquinol), EC 1.10.3.12
   4 H+ [cytoplasm] + Menaquinol 8 [cytoplasm] + 0.5 O2 [cytoplasm] => H2O [cytoplasm] + 4 H+ [extracellular] + Menaquinone 8 [cytoplasm]
   Genes: 1077975.4.2616_6.peg or 1077975.4.3644_6.peg or 1077975.4.3928_7.peg or 1077975.4.3933_8.peg or 1077975.4.3934_5.peg

22. NADH dehydrogenase (menaquinone-8 & 0 protons), EC 1.6.5.3
   H+ + Menaquinone 8 + NADH => Menaquinol 8 + NAD+  (cytoplasm)
   Genes: g.23931.CDS.3434 or g.23931.CDS.2459 or g.23931.CDS.2901 or g.23931.CDS.78

23. cytochrome oxidase bd (menaquinol-8: 2 protons), EC 1.10.3.12
   2 H+ [cytoplasm] + Menaquinol 8 [cytoplasm] + 0.5 O2 [cytoplasm] => H2O [cytoplasm] + 2 H+ [extracellular] + Menaquinone 8 [cytoplasm]
   Genes: 1077975.4.325_19.peg or 1077975.4.326_17.peg